# Ccnk
Organism: Rattus norvegicus (translated from human by orthology)
Modification: phosphorylation

Substrates and sites (the sources may list a subunit or partner of the modifying enzyme):
1. Eif4b: Ser422 [SIGNOR; PMID 36882522]
2. Eif4ebp1: Thr45 [SIGNOR; PMID 36882522]
3. Pak2: Thr134 [PhosphoSite, REACH, SIGNOR; PMID 32483448]; Thr169 [PhosphoSite, REACH, SIGNOR; PMID 32483448]
4. Polr2a: Ser1616 [PhosphoSite, SIGNOR; PMID 32917631]; Ser1878 [SIGNOR; PMID 32917631]; Ser1882 [SIGNOR; PMID 32917631]; Ser1917 [SIGNOR; PMID 32917631]; Ser1931 [SIGNOR; PMID 32917631]